Cell cycle organisation > cytokinesis > cell-plate formation > SNARE cell-plate vesicle fusion complex
Solanum lycopersicum, MapMan bin assignment (PLAZA 5.0)

Identifier: 13.4.2.3
Parent bin: Cell cycle organisation > cytokinesis > cell-plate formation
Child terms with annotated genes: Cell cycle organisation > cytokinesis > cell-plate formation > SNARE cell-plate vesicle fusion complex > Qa-SNARE component KNOLLE (1); Cell cycle organisation > cytokinesis > cell-plate formation > SNARE cell-plate vesicle fusion complex > Qb-SNARE component NPSN11 (1); Cell cycle organisation > cytokinesis > cell-plate formation > SNARE cell-plate vesicle fusion complex > Qc-SNARE component SYP71 (2); Cell cycle organisation > cytokinesis > cell-plate formation > SNARE cell-plate vesicle fusion complex > R-SNARE component VAMP721/VAMP722 (6)

Cell cycle organisation > cytokinesis > cell-plate formation > SNARE cell-plate vesicle fusion complex > Qa-SNARE component KNOLLE (1):
LOC101252290

Cell cycle organisation > cytokinesis > cell-plate formation > SNARE cell-plate vesicle fusion complex > Qb-SNARE component NPSN11 (1):
- LOC101253216 (novel plant SNARE 11)

Cell cycle organisation > cytokinesis > cell-plate formation > SNARE cell-plate vesicle fusion complex > Qc-SNARE component SYP71 (2):
Solyc11g069230.3, LOC101249033

Cell cycle organisation > cytokinesis > cell-plate formation > SNARE cell-plate vesicle fusion complex > R-SNARE component VAMP721/VAMP722 (6):
- LOC101245471 (vesicle-associated membrane protein)
- LOC101252023 (vesicle-associated membrane protein 724)
- LOC101252950 (vesicle-associated membrane protein)
- LOC101259081 (putative vesicle-associated membrane protein 726)
- LOC101259877 (vesicle-associated membrane protein)
- Solyc12g098180.3
